Pathway: Sulfur metabolism - Klebsiella aerogenes KCTC 2190
KEGG pathway eae00920
Organism: Klebsiella aerogenes KCTC 2190 (Prokaryotes > Bacteria > Enterobacteria > Klebsiella)
Projected from a reference pathway through KEGG orthologs, so not all of it need apply to this organism.
Class: Metabolism > Energy metabolism

Sulfur is an essential element for life and the metabolism of organic sulfur compounds plays an important role in the global sulfur cycle. Sulfur occurs in various oxidation states ranging from +6 in sulfate to -2 in sulfide (H2S). Sulfate reduction can occur in both an energy consuming assimilatory pathway and an energy producing dissimilatory pathway. The assimilatory pathway, which is found in a wide range of organisms, produces reduced sulfur compounds for the biosynthesis of S-containing amino acids and does not lead to direct excretion of sulfide. In the dissimilatory pathway, which is restricted to obligatory anaerobic bacterial and archaeal lineages, sulfate (or sulfur) is the terminal electron acceptor of the respiratory chain producing large quantities of inorganic sulfide. Both pathways start from the activation of sulfate by reaction with ATP to form adenylyl sulfate (APS). In the assimilatory pathway APS is converted to 3'-phosphoadenylyl sulfate (PAPS) and then reduced to sulfite, and sulfite is further reduced to sulfide by the assimilatory sulfite reductase. In the dissimilatory pathway APS is directly reduced to sulfite, and sulfite is further reduced to sulfide by the dissimilatory sulfite reductase. The capacity for oxidation of sulfur is quite widespread among bacteria and archaea, comprising phototrophs and chemolithoautotrophs. The SOX (sulfur-oxidation) system is a well-known sulfur oxidation pathway and is found in both photosynthetic and non-photosynthetic sulfur-oxidizing bacteria. Green sulfur bacteria and purple sulfur bacteria carry out anoxygenic photosynthesis with reduced sulfur compounds such as sulfide and elemental sulfur, as well as thiosulfate (in some species with the SOX system), as the electron donor for photoautotrophic growth. In some chemolithoautotrophic sulfur oxidizers (such as Thiobacillus denitrificans), it has been suggested that dissimilatory sulfur reduction enzymes operate in the reverse direction, forming a sulfur oxidation pathway from sulfite to APS and then to sulfate.

[Assimilatory sulfate reduction, sulfate => H2S (module M00176, complete in this genome)]
Step 1: Sulfate <=> Adenylyl sulfate. ATP + Sulfate <=> Diphosphate + Adenylyl sulfate (R00529, EC 2.7.7.4). Catalysed by sulfate adenylyltransferase subunit 1: cysN (EAE_01895); sulfate adenylyltransferase subunit 2: EAE_01900.
Step 2: Adenylyl sulfate => 3'-Phosphoadenylyl sulfate. ATP + Adenylyl sulfate <=> ADP + 3'-Phosphoadenylyl sulfate (R00509, EC 2.7.1.25). Catalysed by adenylylsulfate kinase: EAE_01890.
Step 3: 3'-Phosphoadenylyl sulfate => Sulfite. Thioredoxin + 3'-Phosphoadenylyl sulfate <=> Thioredoxin disulfide + Sulfite + Adenosine 3',5'-bisphosphate (R02021, EC 1.8.4.8). Catalysed by phosphoadenosine phosphosulfate reductase: EAE_01915.
Step 4: Sulfite <=> Hydrogen sulfide. Hydrogen sulfide + 3 NADP+ + 3 H2O <=> Sulfite + 3 NADPH + 3 H+ (R00858, EC 1.8.1.2). Catalysed by sulfite reductase (NADPH) flavoprotein alpha-component: cysJ (EAE_01925); sulfite reductase (NADPH) hemoprotein beta-component: EAE_01920.

[Cysteine biosynthesis, serine => cysteine (module M00021, complete in this genome)]
Step 1: L-Serine => O-Acetyl-L-serine. L-Serine + Acetyl-CoA <=> O-Acetyl-L-serine + CoA (R00586, EC 2.3.1.30). Catalysed by serine O-acetyltransferase: cysE (EAE_06245).
Step 2: O-Acetyl-L-serine + Hydrogen sulfide => L-Cysteine. O-Acetyl-L-serine + Hydrogen sulfide <=> L-Cysteine + Acetate (R00897, EC 2.5.1.47). Catalysed by cysteine synthase: EAE_00360, EAE_12820.

[Further reactions]
- 3-(Methylthio)propanoate => 3-(Methylthio)propanoyl-CoA. ATP + 3-(Methylthio)propanoate + CoA <=> AMP + Diphosphate + 3-(Methylthio)propanoyl-CoA (R10820, EC 6.2.1.44). Catalysed by 3-(methylthio)propionyl---CoA ligase: EAE_16515.
- 3'-Phosphoadenylyl sulfate => Adenylyl sulfate. 3'-Phosphoadenylyl sulfate + H2O <=> Adenylyl sulfate + Orthophosphate (R00508, EC 3.1.3.7). Catalysed by 3'(2'), 5'-bisphosphate nucleotidase: EAE_09515.
- O-Succinyl-L-homoserine + Hydrogen sulfide => Succinate + L-Homocysteine. O-Succinyl-L-homoserine + Hydrogen sulfide <=> L-Homocysteine + Succinate (R01288, EC 2.5.1.48). Catalysed by cystathionine gamma-synthase: EAE_07595.
- Dimethyl sulfoxide => Dimethyl sulfide. Dimethyl sulfide + Menaquinone + H2O <=> Dimethyl sulfoxide + Menaquinol (R09501, EC 1.8.5.3). Catalysed by anaerobic dimethyl sulfoxide reductase subunit A: EAE_15095; anaerobic dimethyl sulfoxide reductase subunit B: EAE_15100, EAE_18380; anaerobic dimethyl sulfoxide reductase subunit C: EAE_15105.
- Thiosulfate => Sulfite. Thiosulfate + Cyanide ion <=> Sulfite + Thiocyanate (R01931, EC 2.8.1.1). Catalysed by thiosulfate/3-mercaptopyruvate sulfurtransferase: sseA (EAE_00740); thiosulfate sulfurtransferase: glpE (EAE_05365).
- L-Homoserine => O-Succinyl-L-homoserine. Succinyl-CoA + L-Homoserine <=> CoA + O-Succinyl-L-homoserine (R01777, EC 2.3.1.46). Catalysed by homoserine O-succinyltransferase/O-acetyltransferase: EAE_08250.
- Taurine => Sulfite. Taurine + 2-Oxoglutarate + Oxygen <=> Sulfite + Aminoacetaldehyde + Succinate + CO2 (R05320, EC 1.14.11.17). Catalysed by taurine dioxygenase: tauD (EAE_12300).
- Alkanesulfonate => Sulfite. Alkanesulfonate + Reduced FMN + Oxygen <=> Aldehyde + FMN + Sulfite + H2O (R07210, EC 1.14.14.5). Catalysed by FMN reductase: EAE_15285; alkanesulfonate monooxygenase: EAE_15275, EAE_17240.
- Methanesulfonic acid => Sulfite. Methanesulfonic acid + Reduced FMN + Oxygen <=> FMN + Sulfite + H2O + Formaldehyde (R10206, EC 1.14.14.34, 1.14.14.5). Catalysed by FMN reductase: EAE_15285; alkanesulfonate monooxygenase: EAE_15275, EAE_17240.

[Other genes on the map]
- EAE_00420: thiosulfate transporter subunit [K02048]
- EAE_06495: sulfate transporter subunit [K23163]
- EAE_00415: sulfate/thiosulfate transporter subunit [K02046]
- cysW (EAE_00410): sulfate/thiosulfate transporter permease subunit [K02047]
- EAE_00405: sulfate/thiosulfate transporter subunit [K02045; EC 7.3.2.3]
- EAE_12285: taurine ABC transporter, periplasmic binding protein [K15551]
- EAE_12295: taurine transporter subunit [K15552]
- tauB (EAE_12290): taurine transporter ATP-binding subunit [K10831; EC 7.6.2.7]
- EAE_15280: alkanesulfonate ABC transporter periplasmic substrate-binding protein [K15553]
- EAE_17250: putative ABC-type transport system periplasmic component [K15553]
- EAE_17255: ABC transporter periplasmic substrate-binding protein [K15553]
- ssuC (EAE_15270): alkanesulfonate transporter permease subunit [K15554]
- EAE_17260: binding-protein-dependent transporters inner membrane component [K15554]
- ssuB (EAE_15265): aliphatic sulfonates transport ATP-binding subunit [K15555; EC 7.6.2.14]
- EAE_17265: putative ABC-type transport system ATPase component [K15555; EC 7.6.2.14]

[Compounds on the reference map, across all species]
Acetate; Succinate; 3'-Phosphoadenylyl sulfate; Adenosine 3',5'-bisphosphate; Sulfate; L-Serine; Acetaldehyde; Sulfur; Sulfite; L-Cysteine; L-Homocysteine; Adenylyl sulfate; Taurine; L-Homoserine; Hydrogen sulfide; Thiosulfate; Methanethiol; Dimethyl sulfide; O-Acetyl-L-serine; O-Succinyl-L-homoserine; Trithionate; Tetrathionate; 2-(Methylthio)ethanesulfonate; S,S-Dimethyl-beta-propiothetin; 3-(Methylthio)propanoate; Dimethyl sulfone; Dimethyl sulfoxide; Methanesulfonic acid; Alkanesulfonate; S-Sulfanylglutathione; Polysulfide; 3-(Methylthio)propanoyl-CoA; 3-(Methylthio)acryloyl-CoA; Protein-trisulfide

[Modules complete in this genome]
- Cysteine biosynthesis, serine => cysteine (M00021)
- Assimilatory sulfate reduction, sulfate => H2S (M00176)

[Related pathways]
- Glycine, serine and threonine metabolism; Cysteine and methionine metabolism; Methane metabolism; Other carbon fixation pathways
